One subsystem of Vibrio_splendidus_S51_bc46_testmultiplegenomes (TheMEMOLab/SalmonMicrobialGenomeAtlas_SMGA), a genome-scale metabolic model of Vibrio splendidus: 12 reactions and 18 genes.
The model file names no subsystems; reactions are grouped by the subsystem or pathway that their identifiers have in BiGG, VMH, KEGG or MetaCyc, so a group may be only a fragment of its pathway.

- 2 H2O + O2 => 2 Hydrogen peroxide in the cytosol. hydrogen peroxide hydrogen peroxide oxidoreductase (EC 1.11.1.21, 1.11.1.6), encoded by Vibrio_splendidus_S51_bc46__testmultiplegenomes.RAST.CDS.4019.
- 4 Hydroxy 2 oxoglutarate <=> Glyoxylate + Pyruvate in the cytosol. 4 hydroxy 2 oxoglutarate glyoxylate lyase pyruvate forming (EC 4.1.3.16, 4.1.3.42), encoded by (Vibrio_splendidus_S51_bc46__testmultiplegenomes.RAST.CDS.4134 or Vibrio_splendidus_S51_bc46__testmultiplegenomes.RAST.CDS.1870 or Vibrio_splendidus_S51_bc46__testmultiplegenomes.RAST.CDS.4172) and (Vibrio_splendidus_S51_bc46__testmultiplegenomes.RAST.CDS.4134 or Vibrio_splendidus_S51_bc46__testmultiplegenomes.RAST.CDS.1870 or Vibrio_splendidus_S51_bc46__testmultiplegenomes.RAST.CDS.4172).
- H+ + 2 Glyoxylate => CO2 + 2-Hydroxy-3-oxopropanoate in the cytosol. glyoxylate carboxy lyase dimerizing tartronate semialdehyde forming (EC 4.1.1.47), encoded by Vibrio_splendidus_S51_bc46__testmultiplegenomes.RAST.CDS.4393.
- Hydroxypyruvate <=> 2-Hydroxy-3-oxopropanoate in the cytosol. hydroxypyruvate aldose ketose isomerase (EC 5.3.1.22), encoded by Vibrio_splendidus_S51_bc46__testmultiplegenomes.RAST.CDS.4394.
- NAD+ + glyc_R <=> H+ + 2-Hydroxy-3-oxopropanoate + NADH in the cytosol. Glycerate NAD plus oxidoreductase (EC 1.1.1.60), encoded by Vibrio_splendidus_S51_bc46__testmultiplegenomes.RAST.CDS.4246 or Vibrio_splendidus_S51_bc46__testmultiplegenomes.RAST.CDS.4395 or Vibrio_splendidus_S51_bc46__testmultiplegenomes.RAST.CDS.4249.
- NADP+ + glyc_R <=> H+ + 2-Hydroxy-3-oxopropanoate + NADPH in the cytosol. Glycerate NADP plus oxidoreductase (EC 1.1.1.60), encoded by Vibrio_splendidus_S51_bc46__testmultiplegenomes.RAST.CDS.4246 or Vibrio_splendidus_S51_bc46__testmultiplegenomes.RAST.CDS.4249 or Vibrio_splendidus_S51_bc46__testmultiplegenomes.RAST.CDS.4395.
- H+ + Glyoxylate + NADPH => NADP+ + Glycolate in the cytosol. glycolate NADP plus oxidoreductase (EC 1.1.1.26, 1.1.1.79), encoded by Vibrio_splendidus_S51_bc46__testmultiplegenomes.RAST.CDS.362.
- Isocitrate => Glyoxylate + Succinate in the cytosol. isocitrate glyoxylate lyase succinate forming (EC 4.1.3.1), encoded by Vibrio_splendidus_S51_bc46__testmultiplegenomes.RAST.CDS.3903.
- H2O + 10-Formyltetrahydrofolate => H+ + Formate + 5,6,7,8-Tetrahydrofolate in the cytosol. 10 Formyltetrahydrofolate amidohydrolase (EC 3.5.1.10), encoded by Vibrio_splendidus_S51_bc46__testmultiplegenomes.RAST.CDS.2302.
- NAD+ + Formate => CO2 + NADH in the cytosol. Formate NAD plus oxidoreductase (EC 1.17.1.9, 1.2.1.2), encoded by Vibrio_splendidus_S51_bc46__testmultiplegenomes.RAST.CDS.1655 or Vibrio_splendidus_S51_bc46__testmultiplegenomes.RAST.CDS.1244 or (Vibrio_splendidus_S51_bc46__testmultiplegenomes.RAST.CDS.2082 or Vibrio_splendidus_S51_bc46__testmultiplegenomes.RAST.CDS.2081).
- H2O + 2-Phosphoglycolate => Phosphate + Glycolate in the cytosol. 2 Phosphoglycolate phosphohydrolase (EC 3.1.3.18), encoded by Vibrio_splendidus_S51_bc46__testmultiplegenomes.RAST.CDS.2913.
- NADP+ + 3hbcoa_R <=> H+ + NADPH + Acetoacetyl-CoA in the cytosol. 3 Hydroxybutanoyl CoA NADP plus oxidoreductase (EC 1.1.1.36), encoded by Vibrio_splendidus_S51_bc46__testmultiplegenomes.RAST.CDS.3272.

Subsystem: Glyoxylate and dicarboxylate metabolism